L-proline degradation into L-glutamate in Sphingobium algorifonticola

Class: Amino-acid degradation. Proteins placed by automatic annotation (unreviewed entries).

Sub-pathway: L-glutamate from L-proline
Step 2 of 2: L-glutamate gamma-semialdehyde dehydrogenase (EC 1.2.1.88); proline dehydrogenase (EC 1.5.5.2). Genes: putA (ENE74_08015, A0A437J9I4)
  L-glutamate 5-semialdehyde + NAD(+) + H2O = L-glutamate + NADH + 2 H(+) [RHEA:30235]
  L-proline + a quinone = (S)-1-pyrroline-5-carboxylate + a quinol + H(+) [RHEA:23784]
